MapMan bin: RNA biosynthesis > transcriptional regulation > C2C2 transcription factor superfamily
Species: Acer truncatum
Database: MapMan bin assignment (PLAZA 5.0)
Identifier: 15.5.1
Parent bin: RNA biosynthesis > transcriptional regulation
Child terms with annotated genes: RNA biosynthesis > transcriptional regulation > C2C2 transcription factor superfamily > transcription factor (BBX-DBB) (6); RNA biosynthesis > transcriptional regulation > C2C2 transcription factor superfamily > transcription factor (BBX-CO) (17); RNA biosynthesis > transcriptional regulation > C2C2 transcription factor superfamily > GATA trancription factor families (18); RNA biosynthesis > transcriptional regulation > C2C2 transcription factor superfamily > transcription factor (YABBY) (6); RNA biosynthesis > transcriptional regulation > C2C2 transcription factor superfamily > transcription factor (DOF) (23)

RNA biosynthesis > transcriptional regulation > C2C2 transcription factor superfamily > transcription factor (BBX-DBB) (6):
Atru.chr2.1936, Atru.chr5.3111, Atru.chr2.1973, Atru.chr4.1242, Atru.chr13.363, Atru.chr3.772

RNA biosynthesis > transcriptional regulation > C2C2 transcription factor superfamily > transcription factor (BBX-CO) (17):
- Atru.chr11.2401
- Atru.chr11.274
- Atru.chr11.289
- Atru.chr11.64
- Atru.chr11.65
- Atru.chr3.4135
- Atru.chr5.1261
- Atru.chr6.2463
- Atru.chr6.2629
- Atru.chr6.3139
- Atru.chr6.3432
- Atru.chr7.2602
- Atru.chr7.580
- Atru.chr7.754
- Atru.chr7.775
- Atru.chr8.713
- Atru.chr9.837

RNA biosynthesis > transcriptional regulation > C2C2 transcription factor superfamily > GATA trancription factor families (18):
- Atru.chr1.2707
- Atru.chr1.3500
- Atru.chr13.990
- Atru.chr13.991
- Atru.chr2.1320
- Atru.chr2.133
- Atru.chr2.1331
- Atru.chr3.584
- Atru.chr3.759
- Atru.chr4.1810
- Atru.chr4.2949
- Atru.chr4.951
- Atru.chr5.1064
- Atru.chr5.217
- Atru.chr5.3131
- Atru.chr6.1297
- Atru.chr7.2080
- Atru.chr9.1222

RNA biosynthesis > transcriptional regulation > C2C2 transcription factor superfamily > transcription factor (YABBY) (6):
Atru.chr11.1594, Atru.chr5.269, Atru.chr7.1132, Atru.chr3.3073, Atru.chr11.2062, Atru.chr9.1387

RNA biosynthesis > transcriptional regulation > C2C2 transcription factor superfamily > transcription factor (DOF) (23):
- Atru.chr1.3656
- Atru.chr10.1668
- Atru.chr10.1843
- Atru.chr10.1844
- Atru.chr10.1953
- Atru.chr11.1769
- Atru.chr12.2274
- Atru.chr12.2283
- Atru.chr12.458
- Atru.chr13.2250
- Atru.chr13.599
- Atru.chr2.1539
- Atru.chr3.1211
- Atru.chr3.3719
- Atru.chr3.3860
- Atru.chr3.439
- Atru.chr3.449
- Atru.chr5.708
- Atru.chr8.186
- Atru.chr8.1959
- Atru.chr9.1917
- Atru.chr9.2481
- Atru.chr9.449
